A KEGG organism pathway
Organism: Bacillus paramobilis (Prokaryotes > Bacteria > Bacilli > Bacillus)
Genes are placed on KEGG's reference pathway by orthology. The organism may not use every step.
Only part of this genome's gene assignments is listed here.

## Reaction sequence 1 (genes listed for only part of it)
1) CO2 + D-Ribulose 1,5-bisphosphate => 3-Phospho-D-glycerate. Reaction R00024.
2) 3-Phospho-D-glycerate => 3-Phospho-D-glyceroyl phosphate. Reaction R01512.
3) 3-Phospho-D-glyceroyl phosphate => D-Glyceraldehyde 3-phosphate. D-Glyceraldehyde 3-phosphate + Orthophosphate + NAD+ <=> 3-Phospho-D-glyceroyl phosphate + NADH + H+ (R01061, EC 1.2.1.12, 1.2.1.59). Catalysed by glyceraldehyde 3-phosphate dehydrogenase (phosphorylating): gap (AABL52_01885); glyceraldehyde-3-phosphate dehydrogenase (NAD(P)+) (phosphorylating): AABL52_04620. Alternatively: D-Glyceraldehyde 3-phosphate + Orthophosphate + NADP+ <=> 3-Phospho-D-glyceroyl phosphate + NADPH + H+ (R01063, EC 1.2.1.59). Catalysed by glyceraldehyde-3-phosphate dehydrogenase (NAD(P)+) (phosphorylating): AABL52_04620.
4) D-Glyceraldehyde 3-phosphate <=> Glycerone phosphate (R01015, EC 5.3.1.1). Catalysed by triosephosphate isomerase (TIM): tpiA (AABL52_01895).
5) D-Glyceraldehyde 3-phosphate + Glycerone phosphate => D-Fructose 1,6-bisphosphate. Reaction R01068.
6) D-Fructose 1,6-bisphosphate => D-Fructose 6-phosphate. D-Fructose 1,6-bisphosphate + H2O <=> D-Fructose 6-phosphate + Orthophosphate (R00762, EC 3.1.3.11). Catalysed by fructose-1,6-bisphosphatase II: glpX (AABL52_00865), glpX (AABL52_02630).
7) D-Fructose 6-phosphate + D-Glyceraldehyde 3-phosphate <=> D-Erythrose 4-phosphate + D-Xylulose 5-phosphate (R01067, EC 2.2.1.1). Catalysed by transketolase: tkt (AABL52_09210).
8) D-Erythrose 4-phosphate + Glycerone phosphate => Sedoheptulose 1,7-bisphosphate. Reaction R01829.
9) From the product of step 7: D-Erythrose 4-phosphate + D-Fructose 6-phosphate => Sedoheptulose 7-phosphate + D-Glyceraldehyde 3-phosphate. Sedoheptulose 7-phosphate + D-Glyceraldehyde 3-phosphate <=> D-Erythrose 4-phosphate + D-Fructose 6-phosphate (R08575, EC 2.2.1.2). Catalysed by transaldolase: fsa (AABL52_10605), fsa (AABL52_23700).
10) From the product of step 8: Sedoheptulose 1,7-bisphosphate => Sedoheptulose 7-phosphate. Reaction R01845.
11) Sedoheptulose 7-phosphate + D-Glyceraldehyde 3-phosphate <=> D-Ribose 5-phosphate + D-Xylulose 5-phosphate (R01641, EC 2.2.1.1). Catalysed by transketolase: tkt.
12) D-Ribose 5-phosphate <=> D-Ribulose 5-phosphate (R01056, EC 5.3.1.6). Catalysed by ribose 5-phosphate isomerase A: rpiA (AABL52_13450); ribose 5-phosphate isomerase B: rpiB (AABL52_00945).
13) From the product of step 11: D-Xylulose 5-phosphate => D-Ribulose 5-phosphate. Reaction R01529.
14) D-Ribulose 5-phosphate => D-Ribulose 1,5-bisphosphate. Reaction R01523.

## Further reactions
Oxaloacetate => (S)-Malate. (S)-Malate + NAD+ <=> Oxaloacetate + NADH + H+ (R00342, EC 1.1.1.37). Catalysed by malate dehydrogenase: mdh (AABL52_04575).
Oxaloacetate => Phosphoenolpyruvate. ATP + Oxaloacetate <=> ADP + Phosphoenolpyruvate + CO2 (R00341, EC 4.1.1.49). Catalysed by phosphoenolpyruvate carboxykinase (ATP): pckA (AABL52_03655).

Name of this pathway: Carbon fixation in photosynthetic organisms - Bacillus paramobilis
KEGG pathway bpam00710
Class: Metabolism > Energy metabolism
